One subsystem of Amanita_muscaria_koide_bx008_gca_000827485.Amanita_muscaria_Koide_BX008_v1.0 (zoey-rw/soil_microbe_GEMs), a genome-scale metabolic model of Amanita muscaria Koide BX008: 9 reactions and 8 genes.
The model file names no subsystems; reactions are grouped by the subsystem or pathway that their identifiers have in BiGG, VMH, KEGG or MetaCyc, so a group may be only a fragment of its pathway.

- isocitric acid + NADP(3-) -> 2-oxoglutarate + carbon dioxide + NADPH(4-) in the peroxisome. Isocitrate:NADP+ oxidoreductase (decarboxylating) (1.1.1.42), encoded by KIL63631. KEGG R00267.
- 2 reduced glutathione + hydrogen peroxide -> oxidized glutathione + 2 water in the mitochondrion. glutathione:hydrogen-peroxide oxidoreductase (1.11.1.9), encoded by KIL58761. KEGG R00274.
- 5-oxo-L-prolinate + ATP(4-) + 2 water -> ADP(3-) + L-glutamate + H+ + hydrogenphosphate in the cytosol. 5-oxo-L-proline amidohydrolase (ATP-hydrolysing) (3.5.2.9), encoded by KIL57772. KEGG R00251.
- ATP(4-) + L-cysteine zwitterion + L-glutamate -> ADP(3-) + L-gamma-glutamyl-L-cysteinate(1-) + H+ + hydrogenphosphate in the cytosol. L-glutamate:L-cysteine gamma-ligase (ADP-forming) (6.3.2.2), encoded by KIL62572. KEGG R00894.
- ATP(4-) + L-gamma-glutamyl-L-cysteinate(1-) + glycine zwitterion -> ADP(3-) + reduced glutathione + hydrogenphosphate in the cytosol. gamma-L-glutamyl-L-cysteine:glycine ligase (ADP-forming) (6.3.2.3), encoded by KIL67776. KEGG R00497.
- reduced glutathione + water -> L-cysteinylglycine zwitterion + L-glutamate + H+ in the cytosol. glutathione gamma-glutamylaminopeptidase (3.4.19.13), encoded by KIL71811. KEGG R00494.
- L-cysteinylglycine zwitterion + water <-> L-cysteine zwitterion + glycine zwitterion in the cytosol. L-cysteinylglycine dipeptidase (3.4.11.1|3.4.11.2|3.4.11.23|3.4.13.-) (EC 3.4.13.18), encoded by KIL68636. KEGG R00899.
- isocitric acid + NADP(3-) -> 2-oxoglutarate + carbon dioxide + NADPH(4-) in the cytosol. Isocitrate:NADP+ oxidoreductase (decarboxylating) (1.1.1.42), encoded by KIL63631. KEGG R00267.
- oxidized glutathione + H+ + NADPH(4-) -> 2 reduced glutathione + NADP(3-) in the cytosol. glutathione:NADP+ oxidoreductase (1.8.1.7), encoded by KIL68539. KEGG R00115.

Subsystem: Glutathione metabolism